# O-Antigen nucleotide sugar biosynthesis - Erysipelotrichaceae bacterium I46
KEGG pathway erb00541
Organism: Erysipelotrichaceae bacterium I46 (Prokaryotes > Bacteria > other Bacillota > unclassified Erysipelotrichaceae)
The steps and any description are KEGG's general ones. This genome's genes are matched to them by orthology.
Class: Metabolism > Glycan biosynthesis and metabolism

## dTDP-L-Rha biosynthesis, Glc-1P => dTDP-L-Rha (module M00793, partly present)
1. D-Glucose 1-phosphate => dTDP-glucose. dTTP + D-Glucose 1-phosphate <=> Diphosphate + dTDP-glucose (R02328, EC 2.7.7.24). Catalysed by glucose-1-phosphate thymidylyltransferase: A4V01_21335.
2. dTDP-glucose => dTDP-4-oxo-6-deoxy-D-glucose. dTDP-glucose <=> dTDP-4-oxo-6-deoxy-D-glucose + H2O (R06513, EC 4.2.1.46). Catalysed by dTDP-glucose 4,6-dehydratase: A4V01_21340.
3. dTDP-4-oxo-6-deoxy-D-glucose => dTDP-4-dehydro-beta-L-rhamnose. Reaction R06514. No gene is listed for this step.
4. dTDP-4-dehydro-beta-L-rhamnose => dTDP-L-rhamnose. dTDP-L-rhamnose + NADP+ <=> dTDP-4-dehydro-beta-L-rhamnose + NADPH + H+ (R02777, EC 1.1.1.133). Catalysed by dTDP-4-dehydrorhamnose reductase: A4V01_19360, A4V01_19395.

## Further reactions
  dTDP-4-oxo-6-deoxy-D-glucose => dTDP-4-amino-4,6-dideoxy-D-galactose. dTDP-4-amino-4,6-dideoxy-D-galactose + 2-Oxoglutarate <=> dTDP-4-oxo-6-deoxy-D-glucose + L-Glutamate (R04438, EC 2.6.1.59). Catalysed by dTDP-4-amino-4,6-dideoxygalactose transaminase: A4V01_21320.
  N-Acetyl-alpha-D-glucosamine 1-phosphate => UDP-N-acetyl-alpha-D-glucosamine. UTP + N-Acetyl-alpha-D-glucosamine 1-phosphate <=> Diphosphate + UDP-N-acetyl-alpha-D-glucosamine (R00416, EC 2.7.7.23). Catalysed by bifunctional UDP-N-acetylglucosamine pyrophosphorylase / glucosamine-1-phosphate N-acetyltransferase: A4V01_02380.

## Other genes on the map
  A4V01_21310: hypothetical protein [K01784; EC 5.1.3.2]
  A4V01_21155: UDP-glucose 4-epimerase GalE [K01784; EC 5.1.3.2]
  A4V01_21355: UDP-galactopyranose mutase [K01854; EC 5.4.99.9]
  A4V01_19250: mannose-6-phosphate isomerase [K01809; EC 5.3.1.8]
  A4V01_05810: mannose-6-phosphate isomerase [K01809; EC 5.3.1.8]
  A4V01_19430: mannose-6-phosphate isomerase [K01809; EC 5.3.1.8]
  A4V01_15505: mannose-6-phosphate isomerase [K01809; EC 5.3.1.8]
